Organism: Thermaerobacter marianensis DSM 12885, genome GCF_000184705.1 (Clostridia); 2 of 3 orthologous groups of one pathway present.

- ThrB, Homoserine kinase (COG0083; EC 2.7.1.39): TMAR_RS08770 (WP_013496144.1, 359 aa)
- ThrC, Threonine synthase (COG0498; EC 4.2.3.1): TMAR_RS08775 (WP_042500447.1, 389 aa), TMAR_RS09870 (WP_013496367.1, 397 aa)
Not found in this genome: SrkA (COG2334)

Pathway or system: Threonine biosynthesis.
